A KEGG organism pathway
Organism: Pecten maximus (king scallop) (Eukaryotes > Animals > other Protostomes > Mollusks)
Derived from the reference map by orthology, which does not show that the pathway is active here.

Interactions and regulation (reference wiring, genes placed by orthology):
* Key: -> activation, -| inhibition, => induced expression, =| repressed expression, --- binding, -+- dissociation, ..> indirect effect, -/- lost interaction, ... state change.
* 117337190 [iscS] -> 117332660 [TST]
* 117332660 [TST] -> 117323335 [MOCS3]
* 117337190 [iscS] -> 117323335 [MOCS3]
* 117320209 [URM1] -> 117323335 [MOCS3]
* 117334509 [MOCS2B] --- 117323335 [MOCS3]

Genes:
* 117332660: thiosulfate sulfurtransferase-like isoform X1 [K01011; EC 2.8.1.1, 2.8.1.2]
* 117334509: molybdopterin synthase catalytic subunit [K03635; EC 2.8.1.12]
* 117337190: cysteine desulfurase [K04487; EC 2.8.1.7]
* 117323335: adenylyltransferase and sulfurtransferase [K11996; EC 2.7.7.80, 2.8.1.11]
* 117320209: ubiquitin related modifier 1 [K12161]
* 117327522: cytoplasmic tRNA 2-thiolation protein 1 [K14168; EC 2.7.7.-]

This pathway is Sulfur relay system - Pecten maximus (king scallop).
KEGG pathway pmax04122
Class: Genetic Information Processing > Folding, sorting and degradation
